# Sphingolipid metabolism - Kazachstania africana
KEGG pathway kaf00600
Organism: Kazachstania africana (Eukaryotes > Fungi > Ascomycetes > Saccharomycetes)
The steps and any description are KEGG's general ones. This genome's genes are matched to them by orthology.
Class: Metabolism > Lipid metabolism

Sphingosine degradation (module M00100, complete in this genome):
1) Sphingosine => Sphingosine 1-phosphate. Sphingosine + ATP <=> Sphingosine 1-phosphate + ADP (R01926, EC 2.7.1.91). Catalysed by sphingosine kinase: KAFR0A05250 (KAFR_0A05250), KAFR0G02620 (KAFR_0G02620).
2) Sphingosine 1-phosphate => Ethanolamine phosphate. Sphingosine 1-phosphate <=> Ethanolamine phosphate + Hexadecenal (R06516, EC 4.1.2.27). Catalysed by sphinganine-1-phosphate aldolase: KAFR0E01380 (KAFR_0E01380).

Sphingosine biosynthesis (module M00099, partly present):
1) Palmitoyl-CoA => 3-Dehydrosphinganine. Palmitoyl-CoA + L-Serine <=> 3-Dehydrosphinganine + CoA + CO2 (R01281, EC 2.3.1.50). Catalysed by serine palmitoyltransferase: KAFR0C02730 (KAFR_0C02730), KAFR0D01860 (KAFR_0D01860).
2) 3-Dehydrosphinganine => Sphinganine. Sphinganine + NADP+ <=> 3-Dehydrosphinganine + NADPH + H+ (R02978, EC 1.1.1.102). Catalysed by 3-dehydrosphinganine reductase: KAFR0C04190 (KAFR_0C04190).
3) Sphinganine => Dihydroceramide. Acyl-CoA + Sphinganine <=> CoA + Dihydroceramide (R06517, EC 2.3.1.297). Catalysed by very-long-chain ceramide synthase: KAFR0A01800 (KAFR_0A01800), KAFR0D03370 (KAFR_0D03370).
4) Dihydroceramide => N-Acylsphingosine. Reaction R06519. No gene is listed for this step.
5) N-Acylsphingosine => Sphingosine. Reaction R01494. No gene is listed for this step.

Further reactions:
Dihydroceramide => Sphinganine. Dihydroceramide + H2O <=> Fatty acid + Sphinganine (R06518, EC 3.5.1.23). Catalysed by dihydroceramidase: KAFR0E00810 (KAFR_0E00810).
Sphinganine => Sphinganine 1-phosphate. ATP + Sphinganine <=> ADP + Sphinganine 1-phosphate (R02976, EC 2.7.1.91). Catalysed by sphingosine kinase: KAFR0A05250, KAFR0G02620.
Sphinganine 1-phosphate => Ethanolamine phosphate. Sphinganine 1-phosphate <=> Ethanolamine phosphate + Hexadecanal (R02464, EC 4.1.2.27). Catalysed by sphinganine-1-phosphate aldolase: KAFR0E01380.
Sphinganine 1-phosphate => Sphinganine. Sphinganine 1-phosphate + H2O <=> Sphinganine + Orthophosphate (R06520, EC 3.1.3.4, 3.1.3.-). Catalysed by dihydrosphingosine 1-phosphate phosphatase: KAFR0G00700 (KAFR_0G00700).
Sphinganine => Phytosphingosine. Sphinganine + 2 Ferrocytochrome b5 + Oxygen + 2 H+ <=> Phytosphingosine + 2 Ferricytochrome b5 + H2O (R06525, EC 1.14.18.5). Catalysed by sphinganine C4-monooxygenase: KAFR0D04510 (KAFR_0D04510).
Phytosphingosine => Phytoceramide. C26-CoA + Phytosphingosine <=> CoA + Phytoceramide (R06527, EC 2.3.1.297). Catalysed by very-long-chain ceramide synthase: KAFR0A01800, KAFR0D03370.
Dihydroceramide => Phytoceramide. Dihydroceramide + 2 Ferrocytochrome b5 + Oxygen + 2 H+ <=> Phytoceramide + 2 Ferricytochrome b5 + H2O (R06526, EC 1.14.18.5). Catalysed by sphinganine C4-monooxygenase: KAFR0D04510.
Sphingomyelin => N-Acylsphingosine. Sphingomyelin + H2O <=> N-Acylsphingosine + Choline phosphate (R02541, EC 3.1.4.12). Catalysed by sphingomyelin phosphodiesterase 2: KAFR0D00630 (KAFR_0D00630).

Modules complete in this genome:
Sphingosine degradation (M00100)
